# Protein biosynthesis > translation initiation > Pre-Initiation Complex (PIC) module > eIF2 Met-tRNA binding factor activity > eIF2-GDP recycling complex (eIF2B) > component eIF2B-gamma

Organism: Carpinus fangiana
Source: MapMan bin assignment (PLAZA 5.0)

Genes assigned to this bin (1):
- Cfa009930

Identifier: 17.4.1.2.3.3
Parent bin: Protein biosynthesis > translation initiation > Pre-Initiation Complex (PIC) module > eIF2 Met-tRNA binding factor activity > eIF2-GDP recycling complex (eIF2B)
